# Benzoate degradation - Burkholderiales bacterium YL45
KEGG pathway bbay00362
Organism: Burkholderiales bacterium YL45 (Prokaryotes > Bacteria > Betaproteobacteria > unclassified Burkholderiales)
Genes are placed on KEGG's reference pathway by orthology. The organism may not use every step.
Class: Metabolism > Xenobiotics biodegradation and metabolism

## Reactions
- Benzoyl-CoA => Cyclohexa-1,5-diene-1-carbonyl-CoA. Benzoyl-CoA + Reduced ferredoxin + 2 ATP + 2 H2O <=> Cyclohexa-1,5-diene-1-carbonyl-CoA + Oxidized ferredoxin + 2 Orthophosphate + 2 ADP (R02451, EC 1.3.7.8). Catalysed by benzoyl-CoA reductase subunit B: A4V04_12765.
- Cyclohexane-1-carboxylate => trans-4-Hydroxycyclohexanecarboxylate. Cyclohexane-1-carboxylate + 2 Reduced ferredoxin + Oxygen + 2 H+ <=> trans-4-Hydroxycyclohexanecarboxylate + 2 Oxidized ferredoxin + H2O (R13327, EC 1.14.15.40). Catalysed by ferredoxin, 2Fe-2S: A4V04_00015.
- 2-Hydroxymuconate <=> gamma-Oxalocrotonate (R03966, EC 5.3.2.6). Catalysed by 4-oxalocrotonate tautomerase: A4V04_12380.
- 3-Carboxy-cis,cis-muconate => 2-Carboxy-2,5-dihydro-5-oxofuran-2-acetate. 2-Carboxy-2,5-dihydro-5-oxofuran-2-acetate <=> 3-Carboxy-cis,cis-muconate (R03307, EC 5.5.1.2). Catalysed by 3-carboxy-cis,cis-muconate cycloisomerase: A4V04_02270.
- 2-Carboxy-2,5-dihydro-5-oxofuran-2-acetate <=> 2-Oxo-2,3-dihydrofuran-5-acetate. 2-Carboxy-2,5-dihydro-5-oxofuran-2-acetate <=> 2-Oxo-2,3-dihydrofuran-5-acetate + CO2 (R03470, EC 4.1.1.44). Catalysed by 4-carboxymuconolactone decarboxylase: A4V04_09405, A4V04_09420.
